Pathway: Biosynthesis of vancomycin group antibiotics - Pseudomonas brassicacearum subsp. brassicacearum NFM421
KEGG pathway pba01055
Organism: Pseudomonas brassicacearum subsp. brassicacearum NFM421 (Prokaryotes > Bacteria > other Gammaproteobacteria > Pseudomonas)
Derived from the reference map by orthology, which does not show that the pathway is active here.
Class: Metabolism > Metabolism of terpenoids and polyketides

[Reactions]
dTDP-glucose => dTDP-4-oxo-6-deoxy-D-glucose. dTDP-glucose <=> dTDP-4-oxo-6-deoxy-D-glucose + H2O (R06513, EC 4.2.1.46). Catalysed by dTDP-glucose 4,6-dehydratase: PSEBR_a307.
3,5-Dihydroxyphenylglyoxylate => 3,5-Dihydroxy-phenylglycine. 3,5-Dihydroxy-phenylglycine + 2-Oxoglutarate <=> 3,5-Dihydroxyphenylglyoxylate + L-Glutamate (R06634, EC 2.6.1.103). Catalysed by (S)-3,5-dihydroxyphenylglycine transaminase: PSEBR_a4101.
L-Tyrosine + 4-Hydroxyphenylglyoxylate => 3-(4-Hydroxyphenyl)pyruvate + L-4-Hydroxyphenylglycine. 4-Hydroxyphenylglyoxylate + L-Tyrosine <=> L-4-Hydroxyphenylglycine + 3-(4-Hydroxyphenyl)pyruvate (R06626, EC 2.6.1.103). Catalysed by (S)-3,5-dihydroxyphenylglycine transaminase: PSEBR_a4101.
